Caffeine metabolism - Vespa velutina (Asian hornet)
KEGG pathway vve00232
Organism: Vespa velutina (Asian hornet) (Eukaryotes > Animals > Insects > Hymenoptera)
Projected from a reference pathway through KEGG orthologs, so not all of it need apply to this organism.
Class: Metabolism > Biosynthesis of other secondary metabolites

## Reactions
  1-Methylxanthine => 1-Methyluric acid. 1-Methylxanthine + H2O + Oxygen <=> 1-Methyluric acid + Hydrogen peroxide (R07942, EC 1.17.3.2). Catalysed by xanthine dehydrogenase/oxidase: ry (124954614), 124950329.
  1,7-Dimethylxanthine => 1,7-Dimethyluric acid. 1,7-Dimethylxanthine + Oxygen + H2O <=> 1,7-Dimethyluric acid + Hydrogen peroxide (R07977, EC 1.17.3.2). Catalysed by xanthine dehydrogenase/oxidase: ry, 124950329.
  Theobromine => 3,7-Dimethyluric acid. Theobromine + H2O + Oxygen <=> 3,7-Dimethyluric acid + Hydrogen peroxide (R07978, EC 1.17.3.2). Catalysed by xanthine dehydrogenase/oxidase: ry, 124950329.
  7-Methylxanthine => 7-Methyluric acid. 7-Methylxanthine + Oxygen + H2O <=> 7-Methyluric acid + Hydrogen peroxide (R07979, EC 1.17.3.2). Catalysed by xanthine dehydrogenase/oxidase: ry, 124950329.
